Organism: Lotus japonicus
Source: MapMan bin assignment (PLAZA 5.0)

Genes assigned to this bin (10):
Lj1g0003129, Lj1g0013518, Lj1g0015433, Lj1g0021143, Lj1g0022596, Lj2g0008056, Lj4g0009921, Lj4g0022244, Lj6g0005267, Lj6g0023914

MapMan bin: Solute transport > carrier-mediated transport > OPT family > oligopeptide transporter (OPT)
Identifier: 24.2.10.2
Parent bin: Solute transport > carrier-mediated transport > OPT family
